Organism: Pseudonocardia kunmingensis. Proteins placed by automatic annotation (unreviewed entries).

Sub-pathway: glycine from L-serine
Step 1 of 1: glycine hydroxymethyltransferase (EC 2.1.2.1). Genes: glyA (FB558_6985, A0A543D3P1), glyA (FB558_4406, A0A543DRA5), glyA (FB558_1780, A0A543E088)
  (6R)-5,10-methylene-5,6,7,8-tetrahydrofolate + glycine + H2O = (6S)-5,6,7,8-tetrahydrofolate + L-serine [RHEA:15481]

Pathway: glycine biosynthesis (amino-acid biosynthesis) in Pseudonocardia kunmingensis.
